Phosphatidylglycerol biosynthesis in Sciurus vulgaris

Class: Phospholipid metabolism. Proteins placed by automatic annotation (unreviewed entries).

Sub-pathway: phosphatidylglycerol from CDP-diacylglycerol
Step 1 of 2: CDP-diacylglycerol--glycerol-3-phosphate 1-phosphatidyltransferase (EC 2.7.8.5). Genes: PGS1 (A0A8D2DIC5)
  a CDP-1,2-diacyl-sn-glycerol + sn-glycerol 3-phosphate = a 1,2-diacyl-sn-glycero-3-phospho-(1'-sn-glycero-3'-phosphate) + CMP + H(+) [RHEA:12593]
